Yersinia intermedia Y228

Carbohydrate-active enzymes of this genome, by CAZy family (locus or protein name [GenBank protein]).
Taxonomy ID: 631
Lineage: cellular organisms; Bacteria; Pseudomonadati; Pseudomonadota; Gammaproteobacteria; Enterobacterales; Yersiniaceae; Yersinia
Glycoside Hydrolases (GH) in 48 proteins; GlycosylTransferases (GT) in 45 proteins; Polysaccharide Lyases (PL) in 4 proteins; Carbohydrate Esterases (CE) in 5 proteins; Auxiliary Activitys (AA) in 1 proteins; Carbohydrate-Binding Modules (CBM) in 9 proteins

GH1
  CH53_714 [AJJ18176.1]
  CH53_1721 [AJJ17958.1]
  CH53_464 [AJJ19500.1]
  CH53_3701 [AJJ18838.1]
  CH53_275 [AJJ18104.1]
  CH53_488 [AJJ21283.1]
GH2
  CH53_3523 [AJJ17596.1]
  CH53_76 [AJJ17317.1]
GH3
  CH53_1384 [AJJ19713.1]
  CH53_4419 (NagZ) [AJJ21148.1]
GH4
  CH53_1527 [AJJ18089.1]
  CH53_2501 (AglB) [AJJ20910.1]
  CH53_2990 (MelA) [AJJ17525.1]
GH5
  CH53_3461 [AJJ21305.1]
GH8
  CH53_1633 [AJJ19966.1]
GH13
  CH53_2234 (TreC) [AJJ20424.1]
  CH53_3615 [AJJ17937.1]
  CH53_1705 [AJJ18883.1]
GH20
  CH53_3102 (ChB) [AJJ19546.1]
GH23
  CH53_2575 [AJJ19371.1]
  CH53_669 [AJJ20121.1]
  CH53_1094 [AJJ19029.1]
  CH53_4246 [AJJ19718.1]
GH23+CBM50+CBM50
  CH53_767 [AJJ20633.1]
GH24
  CH53_294 [AJJ19429.1]
  CH53_4185 [AJJ18890.1]
GH28
  CH53_1967 (PehX) [AJJ19027.1]
  CH53_329 [AJJ18772.1]
GH31
  CH53_2646 [AJJ19504.1]
GH32
  CH53_1138 [AJJ18037.1]
  CH53_2526 [AJJ18514.1]
  CH53_2528 [AJJ19128.1]
GH36
  CH53_247 [AJJ19028.1]
GH73
  CH53_3559 (FlgJ) [AJJ20185.1]
GH77
  CH53_1568 (MalQ) [AJJ21407.1]
GH102
  CH53_2701 (MltA) [AJJ18616.1]
GH103
  CH53_3826 [AJJ19651.1]
  CH53_482 (MltB) [AJJ17312.1]
GH105
  CH53_330 [AJJ20360.1]
GH171
  CH53_1382 [AJJ18698.1]
GH186
  CH53_38 [AJJ21313.1]
GHnc
  CH53_2 [AJJ19759.1]
GT2
  CH53_4134 [AJJ17509.1]
  CH53_1507 [AJJ18331.1]
  CH53_779 [AJJ18344.1]
  CH53_37 [AJJ19458.1]
  CH53_1862 [AJJ20387.1]
  CH53_3718 (PgaC) [AJJ18141.1]
  CH53_1635 (BcsA) [AJJ19783.1]
  CH53_2908 [AJJ17957.1]
  CH53_2907 [AJJ18108.1]
  CH53_80 [AJJ19156.1]
GT4
  CH53_3311 [AJJ18792.1]
  CH53_3321 [AJJ18196.1]
  CH53_2913 [AJJ17258.1]
  CH53_2910 [AJJ18834.1]
  CH53_3322 [AJJ18535.1]
  CH53_1147 [AJJ20705.1]
  CH53_2909 [AJJ19410.1]
GT5
  CH53_1577 (GlgA) [AJJ17284.1]
GT9
  CH53_1157 (RfaQ) [AJJ17604.1]
  CH53_1865 (WaaC) [AJJ19894.1]
  CH53_1866 (WaaF) [AJJ18595.1]
  CH53_1509 [AJJ20469.1]
GT19
  CH53_2733 (LpxB) [AJJ17962.1]
GT25
  CH53_2560 [AJJ19481.1]
GT26
  CH53_1983 [AJJ19621.1]
GT28
  CH53_1018 (MurG) [AJJ17392.1]
GT30
  CH53_1863 [AJJ19996.1]
GT35
  CH53_86 (GlgP) (fragment) [AJJ20753.1]
  CH53_1576 (GlgP) [AJJ18784.1]
  CH53_1569 (GlgP) [AJJ17144.1]
GT41
  CH53_2782 [AJJ18956.1]
GT51
  CH53_635 (PbpC) [AJJ20557.1]
  CH53_967 (MrcB) [AJJ21127.1]
  CH53_2273 (MtgA) [AJJ19840.1]
  CH53_1549 [AJJ21152.1]
GT56
  CH53_1981 [AJJ18356.1]
GT60
  CH53_2538 [AJJ18481.1]
GT83
  CH53_4131 [AJJ18322.1]
GT84+GH189+GH94
  CH53_2809 [AJJ19507.1]
GT107+GT107
  CH53_537 [AJJ20900.1]
GT119
  CH53_1019 (FtsW) [AJJ19482.1]
  CH53_3063 (MrdB) [AJJ21106.1]
GT120
  CH53_1982 [AJJ17553.1]
GT121
  CH53_1156 [AJJ18811.1]
  CH53_4397 [AJJ20340.1]
PL2
  CH53_4262 [AJJ20582.1]
  CH53_1625 (PelY) [AJJ21333.1]
PL22
  CH53_4272 (OgL) [AJJ18206.1]
PL38
  CH53_3235 [AJJ20996.1]
CE4+GH153
  CH53_3717 (PgaB) [AJJ18870.1]
CE8
  CH53_1141 (PemA) [AJJ19106.1]
CE9
  CH53_244 (NagA) [AJJ20080.1]
  CH53_3096 (NagA) [AJJ18588.1]
CE11
  CH53_1012 (LpxC) [AJJ17195.1]
AA10
  CH53_4394 [AJJ21099.1]
CBM32
  CH53_1624 [AJJ19080.1]
CBM34+GH13
  CH53_2826 [AJJ20389.1]
CBM48+GH13
  CH53_1579 (GlgX) [AJJ17254.1]
  CH53_1580 (GlgB) [AJJ18449.1]
CBM50
  CH53_3754 [AJJ20003.1]
  CH53_3807 [AJJ18198.1]
  CH53_925 [AJJ20571.1]
CBM50+CBM50
  CH53_1341 [AJJ20265.1]